Iron-sulfur cluster biosynthesis in Paraburkholderia sprentiae WSM5005

Class: Cofactor biosynthesis. Proteins placed by automatic annotation (unreviewed entries).

Member: cysteine desulfurase (EC 2.8.1.7). Genes: iscS (BJG93_02935, A0A1I9YDS9)
  (sulfur carrier)-H + L-cysteine = (sulfur carrier)-SH + L-alanine [RHEA:43892]
